MapMan bin: Lipid metabolism > sphingolipid biosynthesis
Species: Petunia axillaris
Database: MapMan bin assignment (PLAZA 5.0)
Identifier: 5.4
Parent bin: Lipid metabolism
Child terms with annotated genes: Lipid metabolism > sphingolipid biosynthesis > serine C-palmitoyltransferase complex (5); Lipid metabolism > sphingolipid biosynthesis > delta-8 sphingolipid desaturase (SLD) (6); Lipid metabolism > sphingolipid biosynthesis > sphingolipid fatty acid 2-hydroxylase (FAH) (3); Lipid metabolism > sphingolipid biosynthesis > ceramide glucosyltransferase (GCS) (1); Lipid metabolism > sphingolipid biosynthesis > ceramide kinase (1); Lipid metabolism > sphingolipid biosynthesis > glycosylinositol phosphorylceramide (GIPC) biosynthesis (9); Lipid metabolism > sphingolipid biosynthesis > serine C-palmitoyltransferase regulator (ORM) (3); Lipid metabolism > sphingolipid biosynthesis > ketosphinganine reductase (TSC10) (1); Lipid metabolism > sphingolipid biosynthesis > sphingobase hydroxylase (SBH) (3); Lipid metabolism > sphingolipid biosynthesis > delta-4 sphingolipid desaturase (DSD) (2); Lipid metabolism > sphingolipid biosynthesis > ceramide synthase (LOH) (4); Lipid metabolism > sphingolipid biosynthesis > sphingosine transfer protein (4); Lipid metabolism > sphingolipid biosynthesis > sphingoid long-chain base kinase (1); Lipid metabolism > sphingolipid biosynthesis > sphingoid long-chain base phosphate phosphatase (1)

Lipid metabolism > sphingolipid biosynthesis > serine C-palmitoyltransferase complex (5):
Peaxi162Scf00171g00522, Peaxi162Scf00358g00620, Peaxi162Scf00643g00660, Peaxi162Scf00699g00636, Peaxi162Scf01013g00014

Lipid metabolism > sphingolipid biosynthesis > delta-8 sphingolipid desaturase (SLD) (6):
Peaxi162Scf00327g00101, Peaxi162Scf00327g00121, Peaxi162Scf00585g00081, Peaxi162Scf00327g00116, Peaxi162Scf00403g00844, Peaxi162Scf00585g00071

Lipid metabolism > sphingolipid biosynthesis > sphingolipid fatty acid 2-hydroxylase (FAH) (3):
Peaxi162Scf00395g00069 Peaxi162Scf00395g00062 Peaxi162Scf00395g00713

Lipid metabolism > sphingolipid biosynthesis > ceramide glucosyltransferase (GCS) (1):
Peaxi162Scf00665g00340

Lipid metabolism > sphingolipid biosynthesis > ceramide kinase (1):
Peaxi162Scf00205g01426

Lipid metabolism > sphingolipid biosynthesis > glycosylinositol phosphorylceramide (GIPC) biosynthesis (9):
Peaxi162Scf00004g00010, Peaxi162Scf00009g03021, Peaxi162Scf00014g01420, Peaxi162Scf00015g03111, Peaxi162Scf00111g00318, Peaxi162Scf00135g00416, Peaxi162Scf00205g00510, Peaxi162Scf00398g00720, Peaxi162Scf01302g00029

Lipid metabolism > sphingolipid biosynthesis > serine C-palmitoyltransferase regulator (ORM) (3):
Peaxi162Scf00345g00026 Peaxi162Scf00074g00353 Peaxi162Scf00117g00418

Lipid metabolism > sphingolipid biosynthesis > ketosphinganine reductase (TSC10) (1):
Peaxi162Scf00069g01432

Lipid metabolism > sphingolipid biosynthesis > sphingobase hydroxylase (SBH) (3):
Peaxi162Scf00026g03212 Peaxi162Scf00226g00321 Peaxi162Scf00541g00526

Lipid metabolism > sphingolipid biosynthesis > delta-4 sphingolipid desaturase (DSD) (2):
Peaxi162Scf00530g00218 Peaxi162Scf00461g00010

Lipid metabolism > sphingolipid biosynthesis > ceramide synthase (LOH) (4):
Peaxi162Scf00017g03136, Peaxi162Scf00188g00626, Peaxi162Scf00152g00020, Peaxi162Scf00204g00116

Lipid metabolism > sphingolipid biosynthesis > sphingosine transfer protein (4):
Peaxi162Scf00004g02221, Peaxi162Scf00158g00117, Peaxi162Scf00195g00120, Peaxi162Scf00392g00735

Lipid metabolism > sphingolipid biosynthesis > sphingoid long-chain base kinase (1):
Peaxi162Scf00082g00116

Lipid metabolism > sphingolipid biosynthesis > sphingoid long-chain base phosphate phosphatase (1):
Peaxi162Scf00463g00322
